# Protein modification > methylation > glutamate O-carboxy-methyltransferase

Organism: Erigeron canadensis
Source: MapMan bin assignment (PLAZA 5.0)

Genes assigned to this bin (2):
- ECA238G3901
- ECA240G4613

Identifier: 18.10.1
Parent bin: Protein modification > methylation
